Organism: Chitinophaga fulva. Proteins placed by automatic annotation (unreviewed entries).

Member: N-acetylmuramic acid 6-phosphate etherase (EC 4.2.1.126). Genes: murQ (HHL17_31395, A0A848GYR5)
  N-acetyl-D-muramate 6-phosphate + H2O = N-acetyl-D-glucosamine 6-phosphate + (R)-lactate [RHEA:26410]

Pathway: N-acetylmuramate degradation (amino-sugar metabolism) in Chitinophaga fulva.
